# Mannose type O-glycan biosynthesis - Ostrinia nubilalis (European corn borer)
KEGG pathway onu00515
Organism: Ostrinia nubilalis (European corn borer) (Eukaryotes > Animals > Insects > Lepidoptera)
Derived from the reference map by orthology, which does not show that the pathway is active here.
Class: Metabolism > Glycan biosynthesis and metabolism

[Reactions]
- Dolichyl phosphate D-mannose + [Protein]-L-serine => (Man)1 (Ser/Thr)1. Dolichyl phosphate D-mannose + [Protein]-L-serine <=> Dolichyl phosphate + G13027 (R07620, EC 2.4.1.109). Catalysed by dolichyl-phosphate-mannose-protein mannosyltransferase: twisted (135080728), rt (135087724).
- (GalNAc)1 (GlcNAc)1 (Man)1 (Rib-ol)1 (P)2 (Ser/Thr)1 => (GalNAc)1 (GlcNAc)1 (Man)1 (Rib-ol)2 (P)3 (Ser/Thr)1. G13093 + CDP-ribitol <=> G13094 + CMP (R12295, EC 2.7.8.-). Catalysed by fukutin-related protein: 135079977.
- (GalNAc)1 (GlcNAc)1 (Man)1 (Rib-ol)2 (Xyl)1 (P)3 (Ser/Thr)1 => (GalNAc)1 (GlcA)1 (GlcNAc)1 (Man)1 (Rib-ol)2 (Xyl)1 (P)3 (Ser/Thr)1. G13095 + UDP-D-glucuronate <=> G13096 + UDP (R12296, EC 2.4.1.-). Catalysed by beta-1,4-glucuronyltransferase 1: 135073419.
- (GalNAc)1 (GlcA)1 (GlcNAc)1 (Man)1 (Rib-ol)2 (Xyl)1 (P)3 (Ser/Thr)1 => (GalNAc)1 (GlcA)1 (GlcNAc)1 (Man)1 (Rib-ol)2 (Xyl)2 (P)3 (Ser/Thr)1. G13096 + UDP-D-xylose <=> G13097 + UDP (R12297, EC 2.4.2.-). Catalysed by glycosyltransferase-like protein LARGE: 135080959.
- (GalNAc)1 (GlcA)1 (GlcNAc)1 (Man)1 (Rib-ol)2 (Xyl)2 (P)3 (Ser/Thr)1 => (GalNAc)1 (GlcA)2 (GlcNAc)1 (Man)1 (Rib-ol)2 (Xyl)2 (P)3 (Ser/Thr)1. G13097 + UDP-D-glucuronate <=> G13098 + UDP (R12298, EC 2.4.1.-). Catalysed by glycosyltransferase-like protein LARGE: 135080959.
